Fatty acid degradation in Bipolaris sorokiniana
Subsystem of Bipolaris_sorokiniana_COBRApy_compatible (JorgeAEP/JorgeEspejel_MasterThesis), a genome-scale metabolic model of Bipolaris sorokiniana. It holds 34 reactions and 47 genes.

reaction | equation | compartment | EC | gene rule | PMID
R00238: acetyl-CoA:acetyl-CoA C-acetyltransferase | 2 Acetyl-CoA <-> CoA + Acetoacetyl-CoA | system | 2.3.1.9, 2.3.1.16 | COCSADRAFT_38201 or COCSADRAFT_32931 or COCSADRAFT_37728 or COCSADRAFT_39866 or COCSADRAFT_133237 or COCSADRAFT_120981 | -
R01975: (S)-3-hydroxybutanoyl-CoA:NAD+ oxidoreductase | NAD+ + (S)-3-Hydroxybutanoyl-CoA <-> NADH + H+ + Acetoacetyl-CoA | system | 1.1.1.35 | COCSADRAFT_149660 or COCSADRAFT_202813 | -
R01175: butanoyl-CoA:electron-transfer flavoprotein 2,3-oxidoreductase | FAD + Butanoyl-CoA <-> Crotonoyl-CoA + FADH2 | system | 1.3.3.6, 1.3.8.1, 1.3.8.7, 1.3.99.- | COCSADRAFT_40567 or COCSADRAFT_223018 or COCSADRAFT_357390 or COCSADRAFT_40781 or COCSADRAFT_198016 or COCSADRAFT_156891 or COCSADRAFT_137194 or COCSADRAFT_32157 | -
R03026: (S)-3-hydroxybutanoyl-CoA hydro-lyase | (S)-3-Hydroxybutanoyl-CoA <-> H2O + Crotonoyl-CoA | system | 4.2.1.17, 4.2.1.150 | COCSADRAFT_149660 or COCSADRAFT_149743 or COCSADRAFT_124853 | -
R01177: butanoyl-CoA:acetyl-CoA C-butanoyltransferase | Acetyl-CoA + Butanoyl-CoA <-> CoA + 3-Oxohexanoyl-CoA | system | 2.3.1.9, 2.3.1.16 | COCSADRAFT_38201 or COCSADRAFT_32931 or COCSADRAFT_37728 or COCSADRAFT_39866 or COCSADRAFT_133237 or COCSADRAFT_120981 | -
R04748: (S)-hydroxyhexanoyl-CoA:NAD+ oxidoreductase | NAD+ + (S)-Hydroxyhexanoyl-CoA <-> NADH + H+ + 3-Oxohexanoyl-CoA | system | 1.1.1.35, 1.1.1.211 | COCSADRAFT_149660 or COCSADRAFT_202813 | -
R01280: palmitate:CoA ligase (AMP-forming) | ATP + CoA + Hexadecanoic acid <-> Diphosphate + AMP + Palmitoyl-CoA | system | 6.2.1.3 | COCSADRAFT_87799 or COCSADRAFT_153173 | -
R01279: palmitoyl-CoA:electron-transfer flavoprotein 2,3-oxidoreductase | FAD + Palmitoyl-CoA <-> FADH2 + trans-Hexadec-2-enoyl-CoA | system | 1.3.3.6, 1.3.8.7, 1.3.8.8, 1.3.8.9 | COCSADRAFT_40567 or COCSADRAFT_223018 or COCSADRAFT_357390 or COCSADRAFT_40781 or COCSADRAFT_198016 or COCSADRAFT_156891 or COCSADRAFT_137194 or COCSADRAFT_32157 | -
R04738: (S)-3-hydroxyhexadecanoyl-CoA hydro-lyase | (S)-3-Hydroxyhexadecanoyl-CoA <-> H2O + trans-Hexadec-2-enoyl-CoA | system | 4.2.1.17, 4.2.1.74 | COCSADRAFT_149660 or COCSADRAFT_149743 or COCSADRAFT_124853 | -
R01923: palmitoyl-CoA:L-carnitine O-palmitoyltransferase | Palmitoyl-CoA + L-Carnitine <-> CoA + L-Palmitoylcarnitine | system | 2.3.1.21 | COCSADRAFT_38227 or COCSADRAFT_41315 | -
R01348: fatty acid,[reduced NADPH---hemoprotein reductase]:oxygen oxidoreductase (omega-hydroxylating) | Oxygen + Fatty acid + [Reduced NADPH---hemoprotein reductase] -> H2O + [Oxidized NADPH---hemoprotein reductase] + omega-Hydroxy fatty acid | system | 1.14.14.80, 1.14.14.177 | COCSADRAFT_90707 or COCSADRAFT_144700 or COCSADRAFT_81362 or COCSADRAFT_241315 or COCSADRAFT_170769 or COCSADRAFT_38535 or COCSADRAFT_349154 or COCSADRAFT_76274 or COCSADRAFT_348415 or COCSADRAFT_200558 or COCSADRAFT_99931 or COCSADRAFT_143540 or COCSADRAFT_37040 or COCSADRAFT_40532 or COCSADRAFT_197249 or COCSADRAFT_148934 or COCSADRAFT_79461 | -
R02487: glutaryl-CoA:electron-transfer flavoprotein 2,3-oxidoreductase (decarboxylating) | FAD + Glutaryl-CoA -> CO2 + Crotonoyl-CoA + FADH2 | system | 1.3.8.6 | COCSADRAFT_188979 | -
R03777: octanoyl-CoA:electron-transfer flavoprotein 2-oxidoreductase | FAD + Octanoyl-CoA <-> FADH2 + trans-Oct-2-enoyl-CoA | system | 1.3.3.6, 1.3.8.7, 1.3.8.8, 1.3.99.- | COCSADRAFT_40567 or COCSADRAFT_223018 or COCSADRAFT_357390 or COCSADRAFT_40781 or COCSADRAFT_198016 or COCSADRAFT_156891 or COCSADRAFT_137194 or COCSADRAFT_32157 | -
R04746: (S)-hydroxyoctanoyl-CoA hydro-lyase | (S)-3-Hydroxyoctanoyl-CoA <-> H2O + trans-Oct-2-enoyl-CoA | system | 4.2.1.17, 4.2.1.74 | COCSADRAFT_149660 or COCSADRAFT_149743 or COCSADRAFT_124853 | -
R03778: octanoyl-CoA:acetyl-CoA C-acyltransferase | Acetyl-CoA + Octanoyl-CoA <-> CoA + 3-Oxodecanoyl-CoA | system | 2.3.1.16 | COCSADRAFT_38201 or COCSADRAFT_32931 or COCSADRAFT_37728 or COCSADRAFT_39866 or COCSADRAFT_133237 or COCSADRAFT_120981 | -
R04743: (S)-hydroxydecanoyl-CoA:NAD+ oxidoreductase | NAD+ + (S)-Hydroxydecanoyl-CoA <-> NADH + H+ + 3-Oxodecanoyl-CoA | system | 1.1.1.35, 1.1.1.211 | COCSADRAFT_149660 or COCSADRAFT_202813 | -
R03857: lauroyl-CoA:electron-transfer flavoprotein 2,3-oxidoreductase | FAD + Lauroyl-CoA <-> FADH2 + 2-trans-Dodecenoyl-CoA | system | 1.3.3.6, 1.3.8.7, 1.3.8.8, 1.3.99.- | COCSADRAFT_40567 or COCSADRAFT_223018 or COCSADRAFT_357390 or COCSADRAFT_40781 or COCSADRAFT_198016 or COCSADRAFT_156891 or COCSADRAFT_137194 or COCSADRAFT_32157 | -
R04170: (S)-3-hydroxydodecanoyl-CoA hydro-lyase | (S)-3-Hydroxydodecanoyl-CoA <-> H2O + 2-trans-Dodecenoyl-CoA | system | 4.2.1.17, 4.2.1.74 | COCSADRAFT_149660 or COCSADRAFT_149743 or COCSADRAFT_124853 | -
R03858: lauroyl-CoA:acetyl-CoA C-acyltransferase | Acetyl-CoA + Lauroyl-CoA <-> CoA + 3-Oxotetradecanoyl-CoA | system | 2.3.1.16 | COCSADRAFT_38201 or COCSADRAFT_32931 or COCSADRAFT_37728 or COCSADRAFT_39866 or COCSADRAFT_133237 or COCSADRAFT_120981 | -
R04739: (S)-3-hydroxytetradecanoyl-CoA:NAD+ oxidoreductase | NAD+ + (S)-3-Hydroxytetradecanoyl-CoA <-> NADH + 3-Oxotetradecanoyl-CoA | system | 1.1.1.35, 1.1.1.211 | COCSADRAFT_149660 or COCSADRAFT_202813 | -
R03990: tetradecanoyl-CoA:electron-transfer flavoprotein 2,3-oxidoreductase | FAD + Tetradecanoyl-CoA <-> FADH2 + trans-Tetradec-2-enoyl-CoA | system | 1.3.3.6, 1.3.8.7, 1.3.8.8, 1.3.8.9 | COCSADRAFT_40567 or COCSADRAFT_223018 or COCSADRAFT_357390 or COCSADRAFT_40781 or COCSADRAFT_198016 or COCSADRAFT_156891 or COCSADRAFT_137194 or COCSADRAFT_32157 | -
R04740: (S)-3-hydroxytetradecanoyl-CoA hydro-lyase | (S)-3-Hydroxytetradecanoyl-CoA <-> H2O + trans-Tetradec-2-enoyl-CoA | system | 4.2.1.17, 4.2.1.74 | COCSADRAFT_149660 or COCSADRAFT_149743 or COCSADRAFT_124853 | -
R03991: myristoyl-CoA:acetylCoA C-myristoyltransferase | Acetyl-CoA + Tetradecanoyl-CoA <-> CoA + 3-Oxopalmitoyl-CoA | system | 2.3.1.16, 2.3.1.155 | COCSADRAFT_38201 or COCSADRAFT_32931 or COCSADRAFT_37728 or COCSADRAFT_39866 or COCSADRAFT_133237 or COCSADRAFT_120981 | -
R04737: (S)-3-hydroxyhexadecanoyl-CoA:NAD+ oxidoreductase | NAD+ + (S)-3-Hydroxyhexadecanoyl-CoA <-> NADH + H+ + 3-Oxopalmitoyl-CoA | system | 1.1.1.35, 1.1.1.211 | COCSADRAFT_149660 or COCSADRAFT_202813 | -
R04121: fatty acid,reduced-flaboprotein:oxygen oxidoreductase (RH-hydroxylating or -epoxidizing) | Oxygen + Fatty acid + [Reduced NADPH---hemoprotein reductase] -> H2O + [Oxidized NADPH---hemoprotein reductase] + alpha-Hydroxy fatty acid | system | 1.14.14.1 | COCSADRAFT_204412 or COCSADRAFT_352953 or COCSADRAFT_76344 or COCSADRAFT_343176 | -
R04741: (S)-3-hydroxydodecanoyl-CoA:NAD+ oxidoreductase | NAD+ + (S)-3-Hydroxydodecanoyl-CoA <-> NADH + H+ + 3-Oxododecanoyl-CoA | system | 1.1.1.35, 1.1.1.211 | COCSADRAFT_149660 or COCSADRAFT_202813 | -
R04742: decanoyl-CoA:acetyl-CoA C-acyltransferase | Acetyl-CoA + Decanoyl-CoA <-> CoA + 3-Oxododecanoyl-CoA | system | 2.3.1.16 | COCSADRAFT_38201 or COCSADRAFT_32931 or COCSADRAFT_37728 or COCSADRAFT_39866 or COCSADRAFT_133237 or COCSADRAFT_120981 | -
R04744: (S)-hydroxydecanoyl-CoA hydro-lyase | (S)-Hydroxydecanoyl-CoA <-> H2O + trans-Dec-2-enoyl-CoA | system | 4.2.1.17, 4.2.1.74 | COCSADRAFT_149660 or COCSADRAFT_149743 or COCSADRAFT_124853 | -
R04754: decanoyl-CoA:electron-transfer flavoprotein 2,3-oxidoreductase | FAD + Decanoyl-CoA <-> FADH2 + trans-Dec-2-enoyl-CoA | system | 1.3.3.6, 1.3.8.7, 1.3.8.8, 1.3.99.- | COCSADRAFT_40567 or COCSADRAFT_223018 or COCSADRAFT_357390 or COCSADRAFT_40781 or COCSADRAFT_198016 or COCSADRAFT_156891 or COCSADRAFT_137194 or COCSADRAFT_32157 | -
R04745: (S)-hydroxyoctanoyl-CoA:NAD+ oxidoreductase | NAD+ + (S)-3-Hydroxyoctanoyl-CoA <-> NADH + H+ + 3-Oxooctanoyl-CoA | system | 1.1.1.35, 1.1.1.211 | COCSADRAFT_149660 or COCSADRAFT_202813 | -
R04747: hexanoyl-CoA:acetyl-CoA C-acyltransferase | Acetyl-CoA + Hexanoyl-CoA <-> CoA + 3-Oxooctanoyl-CoA | system | 2.3.1.16 | COCSADRAFT_38201 or COCSADRAFT_32931 or COCSADRAFT_37728 or COCSADRAFT_39866 or COCSADRAFT_133237 or COCSADRAFT_120981 | -
R04749: (S)-hydroxyhexanoyl-CoA hydro-lyase | (S)-Hydroxyhexanoyl-CoA <-> H2O + trans-Hex-2-enoyl-CoA | system | 4.2.1.17, 4.2.1.74 | COCSADRAFT_149660 or COCSADRAFT_149743 or COCSADRAFT_124853 | -
R04751: hexanoyl-CoA:electron-transfer flavoprotein 2,3-oxidoreductase | FAD + Hexanoyl-CoA <-> FADH2 + trans-Hex-2-enoyl-CoA | system | 1.3.3.6, 1.3.8.1, 1.3.8.5, 1.3.8.7 | COCSADRAFT_40567 or COCSADRAFT_223018 or COCSADRAFT_357390 or COCSADRAFT_40781 or COCSADRAFT_198016 or COCSADRAFT_156891 or COCSADRAFT_137194 or COCSADRAFT_32157 | -
R04756: cis,cis-3,6-dodecadienoyl-CoA delta3-cis-delta2-trans-isomerase | cis,cis-3,6-Dodecadienoyl-CoA <-> trans,cis-Lauro-2,6-dienoyl-CoA | system | 5.3.3.8 | COCSADRAFT_149660 or COCSADRAFT_272742 or COCSADRAFT_258310 or COCSADRAFT_139656 | -